Organism: Aestuariivirga litoralis. Proteins placed by automatic annotation (unreviewed entries).

Sub-pathway: sirohydrochlorin from precorrin-2
Step 1 of 1: precorrin-2 dehydrogenase (EC 1.3.1.76). Genes: DK847_10735 (A0A2W2BTY0)
  precorrin-2 + NAD(+) = sirohydrochlorin + NADH + 2 H(+) [RHEA:15613]

Not placed at a step:
Other members. Genes: cobA (DK847_09990, A0A2W2B927), cobA (DK847_06540, A0A2W2BCW9)

Pathway: siroheme biosynthesis (porphyrin-containing compound metabolism) in Aestuariivirga litoralis.
